Menaquinone biosynthesis in Elachura formosa

Class: Quinol/quinone metabolism. Proteins placed by automatic annotation (unreviewed entries).

Member: 4-hydroxybenzoate polyprenyltransferase (EC 2.5.1.39). Genes: Ubiad1 (ELAFOR_R11107, A0A851UM04)
  menadiol + (2E,6E,10E)-geranylgeranyl diphosphate = menaquinol-4 + diphosphate [RHEA:74083]
  all-trans-decaprenyl diphosphate + 4-hydroxybenzoate = 4-hydroxy-3-(all-trans-decaprenyl)benzoate + diphosphate [RHEA:44564]
